# Valine, leucine and isoleucine biosynthesis - Heliangelus exortis (tourmaline sunangel)
KEGG pathway hek00290
Organism: Heliangelus exortis (tourmaline sunangel)
Projected from a reference pathway through KEGG orthologs, so not all of it need apply to this organism.
Only part of this genome's gene assignments is listed here.
Class: Metabolism > Amino acid metabolism

Reactions
* L-Threonine => 2-Oxobutanoate. L-Threonine <=> 2-Oxobutanoate + Ammonia (R00996, EC 4.3.1.19). Catalysed by threonine dehydratase: LOC139798144 (139798144).
